# RNA processing > organelle machinery > RNA modification > C-to-U RNA editing > PPR-type RNA editing factor activities > RNA editing factor (POCO)

Organism: Tripterygium wilfordii
Source: MapMan bin assignment (PLAZA 5.0)

Genes assigned to this bin (5):
- TWI38G1138
- TWI77G0773
- TWI74G0896
- TWI38G1060
- TWI53G0353

Identifier: 16.11.3.3.4.20
Parent bin: RNA processing > organelle machinery > RNA modification > C-to-U RNA editing > PPR-type RNA editing factor activities
